# DUOX1
Organism: Homo sapiens
Evidence: text mining, prediction, high-throughput screens or automatic expansion of pathway diagrams; not curated as such by hand
Identifier: Q9NRD9
Protein name: Dual oxidase 1

Text-mined or predicted regulation:
1. Transcription factors without a cited paper, each regulates transcription of DUOX1: BATF, BCL11A, BCL3, EBF1, EP300, IRF4, MEF2A, NFKB1, PAX5, POU2F2, SP1, SPI1, SRF, TCF12 [ENCODE-distal]; CTCF, EGR1, FOS, STAT1 [PAZAR, DoRothEA confidence D]